# Biosynthesis of various plant secondary metabolites - Gordonia abscondita MP11Mi
KEGG pathway gabs00999
Organism: Gordonia abscondita MP11Mi
The steps and any description are KEGG's general ones. This genome's genes are matched to them by orthology.
Only part of this genome's gene assignments is listed here.
Class: Metabolism > Biosynthesis of other secondary metabolites

Reactions
* L-Methionine => S-Adenosyl-L-methionine. Orthophosphate + Diphosphate + S-Adenosyl-L-methionine <=> ATP + L-Methionine + H2O (R00177, EC 2.5.1.6). Catalysed by S-adenosylmethionine synthetase: metK (MP11Mi_33120).
